A KEGG organism pathway
Organism: Qipengyuania spongiae (Prokaryotes > Bacteria > Alphaproteobacteria > Qipengyuania)
Genes are placed on KEGG's reference pathway by orthology. The organism may not use every step.

Reaction sequence 1 (genes listed for only part of it)
(1) L-Glutamate => L-Glutamyl-tRNA(Glu). tRNA(Glu) + L-Glutamate + ATP <=> L-Glutamyl-tRNA(Glu) + Diphosphate + AMP (R05578, EC 6.1.1.17). Catalysed by glutamyl-tRNA synthetase: gltX (L1F33_01720), gltX (L1F33_11920).
(2) L-Glutamyl-tRNA(Glu) => (S)-4-Amino-5-oxopentanoate. Reaction R04109. No gene is listed for this step.
(3) (S)-4-Amino-5-oxopentanoate => 5-Aminolevulinate. Reaction R02272. No gene is listed for this step.
(4) 5-Aminolevulinate => Porphobilinogen. 2 5-Aminolevulinate <=> Porphobilinogen + 2 H2O (R00036, EC 4.2.1.24). Catalysed by porphobilinogen synthase: hemB (L1F33_03120).
(5) Porphobilinogen => Hydroxymethylbilane. 4 Porphobilinogen + H2O <=> Hydroxymethylbilane + 4 Ammonia (R00084, EC 2.5.1.61). Catalysed by hydroxymethylbilane synthase: hemC (L1F33_06905).
(6) Hydroxymethylbilane => Uroporphyrinogen III. Hydroxymethylbilane <=> Uroporphyrinogen III + H2O (R03165, EC 4.2.1.75). Catalysed by uroporphyrinogen-III synthase: L1F33_06910.
(7) Uroporphyrinogen III => Coproporphyrinogen III. Uroporphyrinogen III <=> Coproporphyrinogen III + 4 CO2 (R03197, EC 4.1.1.37). Catalysed by uroporphyrinogen decarboxylase: hemE (L1F33_03245).
(8) Coproporphyrinogen III => Protoporphyrinogen IX. Coproporphyrinogen III + Oxygen <=> Protoporphyrinogen IX + 2 CO2 + 2 H2O (R03220, EC 1.3.3.3). Catalysed by coproporphyrinogen III oxidase: hemF (L1F33_06725).
(9) Protoporphyrinogen IX => Protoporphyrin. Protoporphyrinogen IX + 3 Acceptor <=> Protoporphyrin + 3 Reduced acceptor (R12605, EC 1.3.99.-). Catalysed by protoporphyrinogen IX oxidase: L1F33_00810, L1F33_03240.
(10) Protoporphyrin => Heme. Protoporphyrin + Fe2+ <=> Heme + 2 H+ (R00310, EC 4.98.1.1). Catalysed by protoporphyrin/coproporphyrin ferrochelatase: hemH (L1F33_01180).

Reaction sequence 2 (genes listed for only part of it)
(1) L-Glutamyl-tRNA(Glu) => (S)-4-Amino-5-oxopentanoate. Reaction R04109. No gene is listed for this step.
(2) (S)-4-Amino-5-oxopentanoate => 5-Aminolevulinate. Reaction R02272. No gene is listed for this step.
(3) 5-Aminolevulinate => Porphobilinogen. Reaction R00036 (hemB), as in step 4 of reaction sequence 1.
(4) Porphobilinogen => Hydroxymethylbilane. Reaction R00084 (hemC), as in step 5 of reaction sequence 1.
(5) Hydroxymethylbilane => Uroporphyrinogen III. Reaction R03165 (L1F33_06910), as in step 6 of reaction sequence 1.
(6) Uroporphyrinogen III => Precorrin 2. 2 S-Adenosyl-L-methionine + Uroporphyrinogen III <=> 2 S-Adenosyl-L-homocysteine + Precorrin 2 (R03194, EC 2.1.1.107). Catalysed by uroporphyrin-III C-methyltransferase / precorrin-2 dehydrogenase / sirohydrochlorin ferrochelatase: cysG (L1F33_04885).
(7) Precorrin 2 => Sirohydrochlorin. Precorrin 2 + NAD+ <=> Sirohydrochlorin + NADH + H+ (R03947, EC 1.3.1.76). Catalysed by uroporphyrin-III C-methyltransferase / precorrin-2 dehydrogenase / sirohydrochlorin ferrochelatase: cysG.
(8) Sirohydrochlorin => Siroheme. Siroheme + 2 H+ <=> Fe2+ + Sirohydrochlorin (R02864, EC 4.99.1.4). Catalysed by uroporphyrin-III C-methyltransferase / precorrin-2 dehydrogenase / sirohydrochlorin ferrochelatase: cysG.

Further reactions
Hydrogenobyrinate a,c diamide => Cob(II)yrinate a,c diamide. Hydrogenobyrinate a,c diamide + Cobalt ion + ATP + H2O <=> Cob(II)yrinate a,c diamide + Orthophosphate + ADP + H+ (R05227, EC 6.6.1.2). Catalysed by cobaltochelatase CobS: cobS (L1F33_09260); cobaltochelatase CobT: cobT (L1F33_07325).
Cob(II)yrinate a,c diamide => Adenosyl cobyrinate a,c diamide. 2 ATP + 2 Cob(II)yrinate a,c diamide + [Reduced NADPH---hemoprotein reductase] <=> 2 Triphosphate + 2 Adenosyl cobyrinate a,c diamide + [Oxidized NADPH---hemoprotein reductase] (R12184, EC 2.5.1.17). Catalysed by cob(I)alamin adenosyltransferase: L1F33_04155.
Coproporphyrin III => Fe-coproporphyrin III. Fe-coproporphyrin III + 2 H+ <=> Coproporphyrin III + Fe2+ (R11329, EC 4.99.1.9). Catalysed by protoporphyrin/coproporphyrin ferrochelatase: hemH.
Glycine => 5-Aminolevulinate. Succinyl-CoA + Glycine <=> 5-Aminolevulinate + CoA + CO2 (R00830, EC 2.3.1.37). Catalysed by 5-aminolevulinate synthase: hemA (L1F33_07635).
Cob(I)yrinate a,c diamide => Adenosyl cobyrinate a,c diamide. Cob(I)yrinate a,c diamide + ATP <=> Adenosyl cobyrinate a,c diamide + Triphosphate (R05220, EC 2.5.1.17). Catalysed by cob(I)alamin adenosyltransferase: L1F33_04155.
Uroporphyrinogen I => Coproporphyrinogen I. Uroporphyrinogen I <=> Coproporphyrinogen I + 4 CO2 (R04972, EC 4.1.1.37). Catalysed by uroporphyrinogen decarboxylase: hemE.
Fe2+ => Fe3+. Oxygen + 4 Fe2+ + 4 H+ <=> 4 Fe3+ + 2 H2O (R00078, EC 1.16.3.1). Catalysed by bacterioferritin: bfr (L1F33_13825).
Heme => Heme O. Heme + H2O + trans,trans-Farnesyl diphosphate <=> Heme O + Diphosphate (R07411, EC 2.5.1.141). Catalysed by heme o synthase: L1F33_09350.
Heme O => Heme A. Heme O + H2O + 2 Acceptor <=> Heme A + 2 Reduced acceptor (R07412, EC 1.17.99.9). Catalysed by heme a synthase: L1F33_02850.
Cob(I)alamin => Cobamide coenzyme. ATP + Cob(I)alamin <=> Triphosphate + Cobamide coenzyme (R01492, EC 2.5.1.17). Catalysed by cob(I)alamin adenosyltransferase: L1F33_04155.
Cobinamide => Adenosyl cobinamide. ATP + Cobinamide <=> Triphosphate + Adenosyl cobinamide (R07268, EC 2.5.1.17). Catalysed by cob(I)alamin adenosyltransferase: L1F33_04155.

Name of this pathway: Porphyrin metabolism - Qipengyuania spongiae
KEGG pathway qsp00860
Class: Metabolism > Metabolism of cofactors and vitamins
